# Proteasome - Salvia splendens (scarlet sage)
KEGG pathway sspl03050
Organism: Salvia splendens (scarlet sage) (Eukaryotes > Plants > Eudicots > Mint family)
Projected from a reference pathway through KEGG orthologs, so not all of it need apply to this organism.
Class: Genetic Information Processing > Folding, sorting and degradation

Genes:
121753570: proteasome subunit alpha type-1-B-like [K02725; EC 3.4.25.1]
121761558: proteasome subunit alpha type-1-B-like [K02725; EC 3.4.25.1]
121792744: proteasome subunit alpha type-1-B-like [K02725; EC 3.4.25.1]
121742346: proteasome subunit alpha type-2-A-like [K02726; EC 3.4.25.1]
121742953: proteasome subunit alpha type-2 [K02726; EC 3.4.25.1]
121753748: proteasome subunit alpha type-2-A-like [K02726; EC 3.4.25.1]
121758034: proteasome subunit alpha type-2-A [K02726; EC 3.4.25.1]
121791072: proteasome subunit alpha type-2-A-like [K02726; EC 3.4.25.1]
121747900: proteasome subunit alpha type-3 [K02727; EC 3.4.25.1]
121753175: proteasome subunit alpha type-3-like [K02727; EC 3.4.25.1]
121804905: proteasome subunit alpha type-3-like isoform X1 [K02727; EC 3.4.25.1]
121808596: proteasome subunit alpha type-3-like [K02727; EC 3.4.25.1]
121772328: proteasome subunit alpha type-4-like [K02728; EC 3.4.25.1]
121775167: proteasome subunit alpha type-4-like [K02728; EC 3.4.25.1]
121777606: proteasome subunit alpha type-4 [K02728; EC 3.4.25.1]
121802097: proteasome subunit alpha type-4-like [K02728; EC 3.4.25.1]
121768789: proteasome subunit alpha type-5 [K02729; EC 3.4.25.1]
121772556: proteasome subunit alpha type-5-like [K02729; EC 3.4.25.1]
121794136: proteasome subunit alpha type-5 [K02729; EC 3.4.25.1]
121801471: proteasome subunit alpha type-5 [K02729; EC 3.4.25.1]
121742395: proteasome subunit alpha type-6-like [K02730; EC 3.4.25.1]
121745360: proteasome subunit alpha type-6-like [K02730; EC 3.4.25.1]
121756388: proteasome subunit alpha type-6-like [K02730; EC 3.4.25.1]
121759598: proteasome subunit alpha type-6 [K02730; EC 3.4.25.1]
121748823: proteasome subunit alpha type-7-like [K02731; EC 3.4.25.1]
121760242: proteasome subunit alpha type-7 isoform X1 [K02731; EC 3.4.25.1]
121765926: proteasome subunit alpha type-7-like [K02731; EC 3.4.25.1]
121787693: proteasome subunit alpha type-7-like [K02731; EC 3.4.25.1]
121762230: proteasome subunit beta type-1-like [K02732; EC 3.4.25.1]
121763695: proteasome subunit beta type-1-like [K02732; EC 3.4.25.1]
121765683: proteasome subunit beta type-1-like [K02732; EC 3.4.25.1]
121800368: proteasome subunit beta type-1 [K02732; EC 3.4.25.1]
121759498: proteasome subunit beta type-2-B-like [K02734; EC 3.4.25.1]
121793451: proteasome subunit beta type-2-B-like [K02734; EC 3.4.25.1]
121794095: proteasome subunit beta type-2-A-like [K02734; EC 3.4.25.1]
121760361: proteasome subunit beta type-3-A isoform X1 [K02735; EC 3.4.25.1]
121780449: proteasome subunit beta type-3-A-like [K02735; EC 3.4.25.1]
121782847: proteasome subunit beta type-3-A-like [K02735; EC 3.4.25.1]
121795037: proteasome subunit beta type-3-A-like [K02735; EC 3.4.25.1]
121746728: proteasome subunit beta type-4-like [K02736; EC 3.4.25.1]
121750231: proteasome subunit beta type-4-like [K02736; EC 3.4.25.1]
121805744: proteasome subunit beta type-4-like isoform X1 [K02736; EC 3.4.25.1]
121807153: proteasome subunit beta type-4-like [K02736; EC 3.4.25.1]
121785463: proteasome subunit beta type-5-like [K02737; EC 3.4.25.1]
121785709: proteasome subunit beta type-5-like [K02737; EC 3.4.25.1]
121803139: proteasome subunit beta type-5-B-like [K02737; EC 3.4.25.1]
121807299: proteasome subunit beta type-5-B-like [K02737; EC 3.4.25.1]
121749592: proteasome subunit beta type-6-like isoform X1 [K02738; EC 3.4.25.1]
121750435: proteasome subunit beta type-6-like [K02738; EC 3.4.25.1]
121793370: proteasome subunit beta type-6-like [K02738; EC 3.4.25.1]
121799946: proteasome subunit beta type-6-like [K02738; EC 3.4.25.1]
121790546: proteasome subunit beta type-7-A-like [K02739; EC 3.4.25.1]
121797130: proteasome subunit beta type-7-A-like [K02739; EC 3.4.25.1]
121801452: proteasome subunit beta type-7-A [K02739; EC 3.4.25.1]
121801834: proteasome subunit beta type-7-A-like [K02739; EC 3.4.25.1]
121807473: proteasome subunit beta type-7-A-like [K02739; EC 3.4.25.1]
121755840: 26S proteasome non-ATPase regulatory subunit 2 homolog A-like [K03028]
121792849: 26S proteasome non-ATPase regulatory subunit 14 homolog [K03030]
121772382: 26S proteasome non-ATPase regulatory subunit 8 homolog A-like [K03031]
121793629: 26S proteasome non-ATPase regulatory subunit 1 homolog A-like isoform X1 [K03032]
121768868: 26S proteasome non-ATPase regulatory subunit 12 homolog A-like [K03035]
121775520: 26S proteasome non-ATPase regulatory subunit 12 homolog A-like [K03035]
121766101: 26S proteasome non-ATPase regulatory subunit 6 homolog [K03037]
121761982: 26S proteasome non-ATPase regulatory subunit 7 homolog A-like [K03038]
121775155: 26S proteasome non-ATPase regulatory subunit 7 homolog A-like [K03038]
121754179: 26S proteasome non-ATPase regulatory subunit 13 homolog B-like [K03039]
121768767: 26S proteasome non-ATPase regulatory subunit 13 homolog A-like [K03039]
121772069: 26S proteasome regulatory subunit 7-like [K03061]
121782886: 26S proteasome regulatory subunit 7-like [K03061]
121794130: 26S proteasome regulatory subunit 7 isoform X1 [K03061]
121762273: 26S proteasome regulatory subunit 4 homolog A-like [K03062]
121763414: 26S proteasome regulatory subunit 6B homolog [K03063]
121743939: 26S proteasome regulatory subunit S10B homolog B-like [K03064]
121749713: 26S proteasome regulatory subunit S10B homolog B-like [K03064]
121787923: 26S proteasome regulatory subunit S10B homolog B-like [K03064]
121804955: 26S proteasome regulatory subunit 8 homolog A-like [K03066]
121783950: 26S proteasome regulatory subunit RPN13-like [K06691]
121799368: 26S proteasome non-ATPase regulatory subunit 9-like [K06693]
121746801: proteasome activator subunit 4-like [K06699]
121759356: probable proteasome inhibitor [K06700]
121786358: probable proteasome inhibitor [K06700]
121798268: probable proteasome inhibitor [K06700]
121742450: protein DELETION OF SUV3 SUPPRESSOR 1(I)-like [K10881]
121743078: protein DELETION OF SUV3 SUPPRESSOR 1(I)-like [K10881]
121765763: protein DELETION OF SUV3 SUPPRESSOR 1(I)-like [K10881]
121793789: protein DELETION OF SUV3 SUPPRESSOR 1(I)-like [K10881]
121797982: protein DELETION OF SUV3 SUPPRESSOR 1(I)-like [K10881]
121807937: cyclin-B1-2-like [K11599]
